Organism: Tripterygium wilfordii
Source: MapMan bin assignment (PLAZA 5.0)

Genes assigned to this bin (4):
TWI32G0568, TWI36G0344, TWI56G1361, TWI63G1242

MapMan bin: Cell wall organisation > lignin > monolignol biosynthesis > Cyt-P450 hydroxylase electron supply > NADPH:cytochrome P450 reductase (CPR)
Identifier: 21.6.1.10.1
Parent bin: Cell wall organisation > lignin > monolignol biosynthesis > Cyt-P450 hydroxylase electron supply
